Phospholipid metabolism in Rufibacter latericius

Class: Lipid metabolism. Proteins placed by automatic annotation (unreviewed entries).

Member: acyl phosphate:glycerol-3-phosphate acyltransferase (EC 2.3.1.275). Genes: plsY (EFB08_17745, A0A3M9MCU3)
  an acyl phosphate + sn-glycerol 3-phosphate = a 1-acyl-sn-glycero-3-phosphate + phosphate [RHEA:34075]
Member: phosphate acyltransferase (EC 2.3.1.274). Genes: plsX (EFB08_20750, A0A3M9MAF8)
  a fatty acyl-[ACP] + phosphate = an acyl phosphate + holo-[ACP] [RHEA:42292]
